A KEGG organism pathway
Organism: Bombus huntii (Hunt bumble bee) (Eukaryotes > Animals > Insects > Hymenoptera)
The steps and any description are KEGG's general ones. This genome's genes are matched to them by orthology.

## Reactions
- (1R,2S)-Naphthalene 1,2-oxide => (1R)-Hydroxy-(2R)-glutathionyl-1,2-dihydronaphthalene. (1R,2S)-Naphthalene 1,2-oxide + Glutathione <=> (1R)-Hydroxy-(2R)-glutathionyl-1,2-dihydronaphthalene (R07002, EC 2.5.1.18). Catalysed by glutathione S-transferase: gfzf (126864188), 126864288, 126865532, 126868214, 126868377, 126869760, 126870345, 126870512, 126872413; prostaglandin-H2 D-isomerase / glutathione transferase: GstS4 (126867347), 126867429, GstS1 (126867431), 126870315, 126875431, 126875912, 126876020, 126876069, 126876087, 126876088, 126876643, 126876729, 126876825, 126877083, 126877091, 126877261, 126877439, 126877442, 126877476, 126877477, 126877478, 126877479, 126877551, 126877580, 126877860.
- 1,2-Dihydronaphthalene-1,2-diol => Naphthalene-1,2-diol. 1,2-Dihydronaphthalene-1,2-diol + NADP+ <=> Naphthalene-1,2-diol + NADPH + H+ (R07015, EC 1.3.1.20). Catalysed by dihydrodiol dehydrogenase / D-xylose 1-dehydrogenase (NADP): 126863708.
- (1S,2R)-Naphthalene 1,2-oxide => (1R)-Glutathionyl-(2R)-hydroxy-1,2-dihydronaphthalene. (1S,2R)-Naphthalene 1,2-oxide + Glutathione <=> (1R)-Glutathionyl-(2R)-hydroxy-1,2-dihydronaphthalene (R07003, EC 2.5.1.18). Catalysed by glutathione S-transferase: gfzf, 126864288, 126865532, 126868214, 126868377, 126869760, 126870345, 126870512, 126872413; prostaglandin-H2 D-isomerase / glutathione transferase: GstS4, 126867429, GstS1, 126870315, 126875431, 126875912, 126876020, 126876069, 126876087, 126876088, 126876643, 126876729, 126876825, 126877083, 126877091, 126877261, 126877439, 126877442, 126877476, 126877477, 126877478, 126877479, 126877551, 126877580, 126877860.
- (1S,2R)-Naphthalene 1,2-oxide => (1S)-Hydroxy-(2S)-glutathionyl-1,2-dihydronaphthalene. (1S,2R)-Naphthalene 1,2-oxide + Glutathione <=> (1S)-Hydroxy-(2S)-glutathionyl-1,2-dihydronaphthalene (R07004, EC 2.5.1.18). Catalysed by glutathione S-transferase: gfzf, 126864288, 126865532, 126868214, 126868377, 126869760, 126870345, 126870512, 126872413; prostaglandin-H2 D-isomerase / glutathione transferase: GstS4, 126867429, GstS1, 126870315, 126875431, 126875912, 126876020, 126876069, 126876087, 126876088, 126876643, 126876729, 126876825, 126877083, 126877091, 126877261, 126877439, 126877442, 126877476, 126877477, 126877478, 126877479, 126877551, 126877580, 126877860.
- 1-Nitronaphthalene-7,8-oxide => 1-Nitro-7-hydroxy-8-glutathionyl-7,8-dihydronaphthalene. 1-Nitronaphthalene-7,8-oxide + Glutathione <=> 1-Nitro-7-hydroxy-8-glutathionyl-7,8-dihydronaphthalene (R07023, EC 2.5.1.18). Catalysed by glutathione S-transferase: gfzf, 126864288, 126865532, 126868214, 126868377, 126869760, 126870345, 126870512, 126872413; prostaglandin-H2 D-isomerase / glutathione transferase: GstS4, 126867429, GstS1, 126870315, 126875431, 126875912, 126876020, 126876069, 126876087, 126876088, 126876643, 126876729, 126876825, 126877083, 126877091, 126877261, 126877439, 126877442, 126877476, 126877477, 126877478, 126877479, 126877551, 126877580, 126877860.
- 1-Nitronaphthalene-7,8-oxide => 1-Nitro-7-glutathionyl-8-hydroxy-7,8-dihydronaphthalene. 1-Nitronaphthalene-7,8-oxide + Glutathione <=> 1-Nitro-7-glutathionyl-8-hydroxy-7,8-dihydronaphthalene (R07024, EC 2.5.1.18). Catalysed by glutathione S-transferase: gfzf, 126864288, 126865532, 126868214, 126868377, 126869760, 126870345, 126870512, 126872413; prostaglandin-H2 D-isomerase / glutathione transferase: GstS4, 126867429, GstS1, 126870315, 126875431, 126875912, 126876020, 126876069, 126876087, 126876088, 126876643, 126876729, 126876825, 126877083, 126877091, 126877261, 126877439, 126877442, 126877476, 126877477, 126877478, 126877479, 126877551, 126877580, 126877860.
- 1-Nitronaphthalene-5,6-oxide => 1-Nitro-5-hydroxy-6-glutathionyl-5,6-dihydronaphthalene. 1-Nitronaphthalene-5,6-oxide + Glutathione <=> 1-Nitro-5-hydroxy-6-glutathionyl-5,6-dihydronaphthalene (R07025, EC 2.5.1.18). Catalysed by glutathione S-transferase: gfzf, 126864288, 126865532, 126868214, 126868377, 126869760, 126870345, 126870512, 126872413; prostaglandin-H2 D-isomerase / glutathione transferase: GstS4, 126867429, GstS1, 126870315, 126875431, 126875912, 126876020, 126876069, 126876087, 126876088, 126876643, 126876729, 126876825, 126877083, 126877091, 126877261, 126877439, 126877442, 126877476, 126877477, 126877478, 126877479, 126877551, 126877580, 126877860.
- 1-Nitronaphthalene-5,6-oxide => 1-Nitro-5-glutathionyl-6-hydroxy-5,6-dihydronaphthalene. 1-Nitronaphthalene-5,6-oxide + Glutathione <=> 1-Nitro-5-glutathionyl-6-hydroxy-5,6-dihydronaphthalene (R07026, EC 2.5.1.18). Catalysed by glutathione S-transferase: gfzf, 126864288, 126865532, 126868214, 126868377, 126869760, 126870345, 126870512, 126872413; prostaglandin-H2 D-isomerase / glutathione transferase: GstS4, 126867429, GstS1, 126870315, 126875431, 126875912, 126876020, 126876069, 126876087, 126876088, 126876643, 126876729, 126876825, 126877083, 126877091, 126877261, 126877439, 126877442, 126877476, 126877477, 126877478, 126877479, 126877551, 126877580, 126877860.
- Bromobenzene-3,4-oxide => 3,4-Dihydro-3-hydroxy-4-S-glutathionyl bromobenzene. Bromobenzene-3,4-oxide + Glutathione <=> 3,4-Dihydro-3-hydroxy-4-S-glutathionyl bromobenzene (R07069, EC 2.5.1.18). Catalysed by glutathione S-transferase: gfzf, 126864288, 126865532, 126868214, 126868377, 126869760, 126870345, 126870512, 126872413; prostaglandin-H2 D-isomerase / glutathione transferase: GstS4, 126867429, GstS1, 126870315, 126875431, 126875912, 126876020, 126876069, 126876087, 126876088, 126876643, 126876729, 126876825, 126877083, 126877091, 126877261, 126877439, 126877442, 126877476, 126877477, 126877478, 126877479, 126877551, 126877580, 126877860.
- Bromobenzene-2,3-oxide => 2,3-Dihydro-2-S-glutathionyl-3-hydroxy bromobenzene. Bromobenzene-2,3-oxide + Glutathione <=> 2,3-Dihydro-2-S-glutathionyl-3-hydroxy bromobenzene (R07070, EC 2.5.1.18). Catalysed by glutathione S-transferase: gfzf, 126864288, 126865532, 126868214, 126868377, 126869760, 126870345, 126870512, 126872413; prostaglandin-H2 D-isomerase / glutathione transferase: GstS4, 126867429, GstS1, 126870315, 126875431, 126875912, 126876020, 126876069, 126876087, 126876088, 126876643, 126876729, 126876825, 126877083, 126877091, 126877261, 126877439, 126877442, 126877476, 126877477, 126877478, 126877479, 126877551, 126877580, 126877860.
- Benzo[a]pyrene-7,8-dihydrodiol => 7,8-Dihydro-7-hydroxy-8-S-glutathionyl-benzo[a]pyrene. Benzo[a]pyrene-7,8-dihydrodiol + Glutathione <=> 7,8-Dihydro-7-hydroxy-8-S-glutathionyl-benzo[a]pyrene + H2O (R07084, EC 2.5.1.18). Catalysed by glutathione S-transferase: gfzf, 126864288, 126865532, 126868214, 126868377, 126869760, 126870345, 126870512, 126872413; prostaglandin-H2 D-isomerase / glutathione transferase: GstS4, 126867429, GstS1, 126870315, 126875431, 126875912, 126876020, 126876069, 126876087, 126876088, 126876643, 126876729, 126876825, 126877083, 126877091, 126877261, 126877439, 126877442, 126877476, 126877477, 126877478, 126877479, 126877551, 126877580, 126877860.
- Benzo[a]pyrene-4,5-oxide => 4,5-Dihydro-4-hydroxy-5-S-glutathionyl-benzo[a]pyrene. Benzo[a]pyrene-4,5-oxide + Glutathione <=> 4,5-Dihydro-4-hydroxy-5-S-glutathionyl-benzo[a]pyrene (R07083, EC 2.5.1.18). Catalysed by glutathione S-transferase: gfzf, 126864288, 126865532, 126868214, 126868377, 126869760, 126870345, 126870512, 126872413; prostaglandin-H2 D-isomerase / glutathione transferase: GstS4, 126867429, GstS1, 126870315, 126875431, 126875912, 126876020, 126876069, 126876087, 126876088, 126876643, 126876729, 126876825, 126877083, 126877091, 126877261, 126877439, 126877442, 126877476, 126877477, 126877478, 126877479, 126877551, 126877580, 126877860.
- 2,2-Dichloroacetaldehyde => S-(2,2-Dichloro-1-hydroxy)ethyl glutathione. 2,2-Dichloroacetaldehyde + Glutathione <=> S-(2,2-Dichloro-1-hydroxy)ethyl glutathione (R07091, EC 2.5.1.18). Catalysed by glutathione S-transferase: gfzf, 126864288, 126865532, 126868214, 126868377, 126869760, 126870345, 126870512, 126872413; prostaglandin-H2 D-isomerase / glutathione transferase: GstS4, 126867429, GstS1, 126870315, 126875431, 126875912, 126876020, 126876069, 126876087, 126876088, 126876643, 126876729, 126876825, 126877083, 126877091, 126877261, 126877439, 126877442, 126877476, 126877477, 126877478, 126877479, 126877551, 126877580, 126877860.
- 1,1-Dichloroethylene epoxide => 2-(S-Glutathionyl)acetyl chloride. 1,1-Dichloroethylene epoxide + Glutathione <=> 2-(S-Glutathionyl)acetyl chloride + Hydrochloric acid (R07092, EC 2.5.1.18). Catalysed by glutathione S-transferase: gfzf, 126864288, 126865532, 126868214, 126868377, 126869760, 126870345, 126870512, 126872413; prostaglandin-H2 D-isomerase / glutathione transferase: GstS4, 126867429, GstS1, 126870315, 126875431, 126875912, 126876020, 126876069, 126876087, 126876088, 126876643, 126876729, 126876825, 126877083, 126877091, 126877261, 126877439, 126877442, 126877476, 126877477, 126877478, 126877479, 126877551, 126877580, 126877860.
- 2-(S-Glutathionyl)acetyl chloride => 2-(S-Glutathionyl)acetyl glutathione. 2-(S-Glutathionyl)acetyl chloride + Glutathione <=> 2-(S-Glutathionyl)acetyl glutathione + Hydrochloric acid (R07094, EC 2.5.1.18). Catalysed by glutathione S-transferase: gfzf, 126864288, 126865532, 126868214, 126868377, 126869760, 126870345, 126870512, 126872413; prostaglandin-H2 D-isomerase / glutathione transferase: GstS4, 126867429, GstS1, 126870315, 126875431, 126875912, 126876020, 126876069, 126876087, 126876088, 126876643, 126876729, 126876825, 126877083, 126877091, 126877261, 126877439, 126877442, 126877476, 126877477, 126877478, 126877479, 126877551, 126877580, 126877860.
- Chloroacetyl chloride => S-(2-Chloroacetyl)glutathione. Chloroacetyl chloride + Glutathione <=> S-(2-Chloroacetyl)glutathione + Hydrochloric acid (R07093, EC 2.5.1.18). Catalysed by glutathione S-transferase: gfzf, 126864288, 126865532, 126868214, 126868377, 126869760, 126870345, 126870512, 126872413; prostaglandin-H2 D-isomerase / glutathione transferase: GstS4, 126867429, GstS1, 126870315, 126875431, 126875912, 126876020, 126876069, 126876087, 126876088, 126876643, 126876729, 126876825, 126877083, 126877091, 126877261, 126877439, 126877442, 126877476, 126877477, 126877478, 126877479, 126877551, 126877580, 126877860.
- Chloral hydrate => Trichloroacetate. Chloral hydrate + NAD+ <=> Trichloroacetate + NADH + H+ (R07104, EC 1.2.1.5). Catalysed by aldehyde dehydrogenase (NAD(P)+): Aldh-III (126865771).
- Chloral hydrate => Trichloroethanol. Chloral hydrate + NADH + H+ <=> Trichloroethanol + NAD+ + H2O (R07105, EC 1.1.1.1). Catalysed by S-(hydroxymethyl)glutathione dehydrogenase / alcohol dehydrogenase: Fdh (126867322).
- Trichloroethanol <=> Trichloroethanol glucuronide. Trichloroethanol + UDP-glucuronate <=> Trichloroethanol glucuronide + UDP (R07106, EC 2.4.1.17). Catalysed by glucuronosyltransferase: 126863632, 126863633, 126863634, 126864442, 126867400, 126867709, 126869681.
- Trichloroethene => S-(1,2-Dichlorovinyl)glutathione. Trichloroethene + Glutathione <=> S-(1,2-Dichlorovinyl)glutathione + Hydrochloric acid (R07100, EC 2.5.1.18). Catalysed by glutathione S-transferase: gfzf, 126864288, 126865532, 126868214, 126868377, 126869760, 126870345, 126870512, 126872413; prostaglandin-H2 D-isomerase / glutathione transferase: GstS4, 126867429, GstS1, 126870315, 126875431, 126875912, 126876020, 126876069, 126876087, 126876088, 126876643, 126876729, 126876825, 126877083, 126877091, 126877261, 126877439, 126877442, 126877476, 126877477, 126877478, 126877479, 126877551, 126877580, 126877860.
- 2-Bromoacetaldehyde => S-(Formylmethyl)glutathione. 2-Bromoacetaldehyde + Glutathione <=> S-(Formylmethyl)glutathione + Hydrobromic acid (R07116, EC 2.5.1.18). Catalysed by glutathione S-transferase: gfzf, 126864288, 126865532, 126868214, 126868377, 126869760, 126870345, 126870512, 126872413; prostaglandin-H2 D-isomerase / glutathione transferase: GstS4, 126867429, GstS1, 126870315, 126875431, 126875912, 126876020, 126876069, 126876087, 126876088, 126876643, 126876729, 126876825, 126877083, 126877091, 126877261, 126877439, 126877442, 126877476, 126877477, 126877478, 126877479, 126877551, 126877580, 126877860.
- 1,2-Dibromoethane => Glutathione episulfonium ion. 1,2-Dibromoethane + Glutathione + H+ <=> Glutathione episulfonium ion + 2 Hydrobromic acid (R07113, EC 2.5.1.18). Catalysed by glutathione S-transferase: gfzf, 126864288, 126865532, 126868214, 126868377, 126869760, 126870345, 126870512, 126872413; prostaglandin-H2 D-isomerase / glutathione transferase: GstS4, 126867429, GstS1, 126870315, 126875431, 126875912, 126876020, 126876069, 126876087, 126876088, 126876643, 126876729, 126876825, 126877083, 126877091, 126877261, 126877439, 126877442, 126877476, 126877477, 126877478, 126877479, 126877551, 126877580, 126877860.
- Aflatoxin B1-exo-8,9-epoxide => Aflatoxin B1exo-8,9-epoxide-GSH. Aflatoxin B1-exo-8,9-epoxide + Glutathione <=> Aflatoxin B1exo-8,9-epoxide-GSH (R09409, EC 2.5.1.18). Catalysed by glutathione S-transferase: gfzf, 126864288, 126865532, 126868214, 126868377, 126869760, 126870345, 126870512, 126872413; prostaglandin-H2 D-isomerase / glutathione transferase: GstS4, 126867429, GstS1, 126870315, 126875431, 126875912, 126876020, 126876069, 126876087, 126876088, 126876643, 126876729, 126876825, 126877083, 126877091, 126877261, 126877439, 126877442, 126877476, 126877477, 126877478, 126877479, 126877551, 126877580, 126877860.
- 4-(N-Nitrosomethylamino)-1-(3-pyridyl)-1-butanone => 4-(Methylnitrosamino)-1-(3-pyridyl)-1-butanol. 4-(N-Nitrosomethylamino)-1-(3-pyridyl)-1-butanone + NADPH + H+ <=> 4-(Methylnitrosamino)-1-(3-pyridyl)-1-butanol + NADP+ (R09420, EC 1.1.1.184). Catalysed by carbonyl reductase 1: 126867066.
- Links 4-(Methylnitrosamino)-1-(3-pyridyl)-1-butanol and 4-(Methylnitrosamino)-1-(3-pyridyl)-1-butanol glucuronide. 4-(Methylnitrosamino)-1-(3-pyridyl)-1-butanol + UDP-glucuronate <=> 4-(Methylnitrosamino)-1-(3-pyridyl)-1-butanol glucuronide + UDP (R09426, EC 2.4.1.17). Catalysed by glucuronosyltransferase: 126863632, 126863633, 126863634, 126864442, 126867400, 126867709, 126869681.
- Links 4-(Methylnitrosamino)-1-(3-pyridyl)-1-butanol and NNAL-N-glucuronide. 4-(Methylnitrosamino)-1-(3-pyridyl)-1-butanol + UDP-glucuronate <=> NNAL-N-glucuronide + UDP (R09427, EC 2.4.1.17). Catalysed by glucuronosyltransferase: 126863632, 126863633, 126863634, 126864442, 126867400, 126867709, 126869681.

This pathway is Metabolism of xenobiotics by cytochrome P450 - Bombus huntii (Hunt bumble bee).
KEGG pathway bhun00980
Class: Metabolism > Xenobiotics biodegradation and metabolism
